MapMan bin: Multi-process regulation > Rop-GTPase regulatory system > ROP GTPase effector activities > GTPase effector (RIC)
Species: Medicago truncatula
Database: MapMan bin assignment (PLAZA 5.0)
Identifier: 27.4.5.2
Parent bin: Multi-process regulation > Rop-GTPase regulatory system > ROP GTPase effector activities

Genes assigned to this bin (8):
Medtr7g097180 Medtr7g079870 Medtr1g105430 Medtr1g041515 Medtr6g011440 Medtr1g075690 Medtr7g021660 Medtr1g069650
